L-serine biosynthesis in Lwoffella lincolnii

Class: Amino-acid biosynthesis. Proteins placed by automatic annotation (unreviewed entries).

Sub-pathway: L-serine from 3-phospho-D-glycerate
Step 1 of 3: phosphoglycerate dehydrogenase (EC 1.1.1.95); 2-oxoglutarate reductase (EC 1.1.1.399). Genes: B0682_08525 (A0A1T0CB61)
  (2R)-3-phosphoglycerate + NAD(+) = 3-phosphooxypyruvate + NADH + H(+) [RHEA:12641]
  (R)-2-hydroxyglutarate + NAD(+) = 2-oxoglutarate + NADH + H(+) [RHEA:49612]
Step 2 of 3: phosphoserine transaminase (EC 2.6.1.52). Genes: serC (B0682_01085, A0A1T0CKQ0)
  O-phospho-L-serine + 2-oxoglutarate = 3-phosphooxypyruvate + L-glutamate [RHEA:14329]
  4-(phosphooxy)-L-threonine + 2-oxoglutarate = (R)-3-hydroxy-2-oxo-4-phosphooxybutanoate + L-glutamate [RHEA:16573]
Step 3 of 3: phosphoserine phosphatase (EC 3.1.3.3). Genes: B0682_07635 (A0A1T0CD50)
  O-phospho-L-serine + H2O = L-serine + phosphate [RHEA:21208]
  O-phospho-D-serine + H2O = D-serine + phosphate [RHEA:24873]
